Energy Metabolism in Desulfuribacillus alkaliarsenatis AHT28
Subsystem of EMBL GEMs Desulfuribacillus alkaliarsenatis AHT28, a genome-scale metabolic model of Desulfuribacillus alkaliarsenatis AHT28. It holds 6 reactions and 6 genes.
The model file names no subsystems; reactions are grouped by the subsystem or pathway that their identifiers have in BiGG, VMH, KEGG or MetaCyc, so a group may be only a fragment of its pathway.

1. Quinon:iron(III) oxidoreductase
   2 Fe3+ [extracellular space] + Ubiquinol [cytosol] => 2 Fe2+ [extracellular space] + 2 H+ [extracellular space] + Ubiquinone [cytosol]

2. Flavodoxin : nadp reductase
   2 Flavodoxin reduced + H+ + NADH + 2 NADP+ <=> 2 Flavodoxin semi oxidized + NAD+ + 2 NADPH  (cytosol)

3. Hydrogenase (menaquinone8: 2 protons)
   2 H+ [cytosol] + H2 [cytosol] + Menaquinone 8 [cytosol] => Menaquinol 8 [cytosol] + 2 H+ [extracellular space]
   Genes: WP_069643505.1 and WP_069643786.1 and WP_069643787.1

4. NADH dehydrogenase
   3 H+ [cytosol] + NADH [cytosol] + Ubiquinone [cytosol] => NAD+ [cytosol] + 2 H+ [extracellular space] + Ubiquinol [cytosol]
   Genes: WP_069642215.1

5. Rubredoxin oxidoreductase
   NADH + 2 Rubredoxin oxidized => H+ + NAD+ + 2 Rubredoxin reduced  (cytosol)
   Genes: WP_069643271.1 and WP_069643860.1

6. Rubredoxin oxygen reductase
   4 H+ + O2 + 4 Rubredoxin reduced => 2 H2O + 4 Rubredoxin oxidized  (cytosol)